S-methylmethionine cycle

Organism: Chara braunii
Source: Plant Reactome R-CBA-1119349; GO: S-methylmethionine cycle (GO:0033528)

Inferred computationally, by protein orthology, from the curated rice pathway; names of forms and residue numbers follow that pathway's proteins.

Parent pathway: Amino acid metabolism

Steps:

1. S-methyl-L-methionine+L-homocysteine->L-methionine
Equation: LHCYS + SMM => L-Met
Compartment: cytosol
Enzyme or catalyst: CBR_g57878, S-adenosylmethionine-homocysteine S-methyltransferase activity (EC 2.1.1.10)
Where:
  LHCYS = L-homocysteine
  SMM = S-methyl-L-methionine zwitterion
  L-Met = L-methionine zwitterion
Follows, from another pathway: cystathionine beta-lyase (in Methionine biosynthesis II)

Genes (1): CBR_g57878